Pyruvate fermentation in Cohnella phaseoli

Class: Fermentation. Proteins placed by automatic annotation (unreviewed entries).

Sub-pathway: formate from pyruvate
Step 1 of 1: formate C-acetyltransferase (EC 2.3.1.54). Genes: DFP98_13170 (A0A3D9IE61)
  formate + acetyl-CoA = pyruvate + CoA [RHEA:11844]
